# Prolactin signaling pathway - Mus pahari (shrew mouse)
KEGG pathway mpah04917
Organism: Mus pahari (shrew mouse) (Eukaryotes > Animals > Mammals > Rodents)
Genes are placed on KEGG's reference pathway by orthology. The organism may not use every step.
Class: Organismal Systems > Endocrine system

Prolactin (PRL) is a polypeptide hormone known to be involved in a wide range of biological functions including osmoregulation, lactation, reproduction, growth and development, endocrinology and metabolism, brain and behavior, and immunomodulation. PRL mediates its action through PRLR, a transmembrane protein of the hematopoietin cytokine receptor superfamily. At the protein level, the long PRLR isoform (long-R) and several short PRLR isoforms (short-R) have been detected. Acting through the long-R, PRL activates many signaling cascades including Jak2/Stat, the major cascade, Src kinase, phosphatidylinositol-3-kinase (PI3K)/AKT, and mitogen-activated protein kinase (MAPK) pathways. PRL cannot activate Jak2/Stat5 through the short-R, but can activate pathways including MAPK and PI3K pathways.

## Interactions and regulation (reference wiring, genes placed by orthology)
- 110333863 [PRL] group (110333863 [PRL], 110333918 [PRL], 110334155 [PRL], 110334192 [PRL], 110333583 [PRL]) activates Prlr.
- Prlr activates Jak2.
- Jak2 activates Shc1 group (Shc1, Shc2, Shc3, Shc4).
- Shc1 group activates Src and Grb2.
- Src activates Pik3cd group (Pik3cd, Pik3ca, Pik3cb, Pik3r1, Pik3r2, Pik3r3).
- Pik3cd group activates Phosphatidylinositol-3,4,5-trisphosphate.
- Phosphatidylinositol-3,4,5-trisphosphate activates Akt2/Akt1/Akt3.
- Akt2/Akt1/Akt3 inhibits Foxo3 by phosphorylation.
- Foxo3 induces expression of Galt.
- Grb2 activates Sos1/Sos2.
- Sos1/Sos2 activates Hras group (Hras, Kras, Nras, 110318967 [HRAS], 110338480 [HRAS], 110333346 [HRAS]).
- Hras group activates Raf1 and Mapk10/Mapk9/Mapk8.
- Mapk10/Mapk9/Mapk8 activates Mapk11 group (Mapk11, Mapk13, Mapk14, Mapk12).
- Mapk11 group activates Mapk1/Mapk3.
- Mapk1/Mapk3 indirectly activates Fos.
- Fos induces expression of Ccnd1.
- Raf1 activates Map2k1/Map2k2 by phosphorylation.
- Raf1 activates Pik3cd group.
- Raf1 activates Phosphatidylinositol-3,4,5-trisphosphate.
- Akt2/Akt1/Akt3 inhibits Gsk3b by phosphorylation.
- Gsk3b inhibits Ccnd1 by phosphorylation.
- Map2k1/Map2k2 activates Mapk1/Mapk3 by phosphorylation.
- Jak2 activates Stat1 group (Stat1, Stat3, Stat5b, 110331871 [STAT5A]).
- Stat1 group induces expression of Ccnd1, Cish, Tnfsf11, 110330883 [WAP], Elf5, Csn2, Lhcgr, Esr1/Esr2, Irf1, Th, Prlr, Slc2a2, Gck, Ccnd2 and 110333420 [INS]/110326410 [INS].
- Cish inhibits Prlr.
- Socs1 group (Socs1, Socs2, Socs3, Socs4, Socs5, Socs6, Socs7) inhibits Jak2 and Stat1 group.
- Tnfsf11 activates Tnfrsf11a.
- Tnfrsf11a indirectly activates Nfkb1/Rela.
- Nfkb1/Rela induces expression of Ccnd1.
- Cga/110332471 [LHB] activates Lhcgr.
- Lhcgr indirectly activates 110334801 [CYP17A].

## Genes
- 110333863: prolactin-2C2-like isoform X1 [K05439]
- 110333918: prolactin isoform X1 [K05439]
- 110334155: prolactin-2A1 [K05439]
- 110334192: prolactin-5A1 [K05439]
- 110333583: prolactin-6A1 [K05439]
- Prlr (110328981): prolactin receptor isoform X1 [K05081]
- Jak2 (110316808): tyrosine-protein kinase JAK2 [K04447; EC 2.7.10.2]
- Shc1 (110320247): SHC-transforming protein 1 isoform X1 [K06279]
- Shc2 (110326457): SHC-transforming protein 2 [K17447]
- Shc3 (110333751): SHC-transforming protein 3 isoform X1 [K17448]
- Shc4 (110318126): SHC-transforming protein 4 [K17449]
- Src (110317793): proto-oncogene tyrosine-protein kinase Src isoform X1 [K05704; EC 2.7.10.2]
- Pik3cd (110323448): phosphatidylinositol 4,5-bisphosphate 3-kinase catalytic subunit delta isoform isoform X1 [K00922; EC 2.7.1.153]
- Pik3ca (110319750): phosphatidylinositol 4,5-bisphosphate 3-kinase catalytic subunit alpha isoform isoform X1 [K00922; EC 2.7.1.153]
- Pik3cb (110327251): phosphatidylinositol 4,5-bisphosphate 3-kinase catalytic subunit beta isoform isoform X1 [K00922; EC 2.7.1.153]
- Pik3r1 (110328811): phosphatidylinositol 3-kinase regulatory subunit alpha isoform X1 [K02649]
- Pik3r2 (110336420): phosphatidylinositol 3-kinase regulatory subunit beta [K02649]
- Pik3r3 (110322865): phosphatidylinositol 3-kinase regulatory subunit gamma isoform X1 [K02649]
- Akt2 (110317258): RAC-beta serine/threonine-protein kinase isoform X1 [K04456; EC 2.7.11.1]
- Akt1 (110324386): RAC-alpha serine/threonine-protein kinase isoform X1 [K04456; EC 2.7.11.1]
- Akt3 (110322284): RAC-gamma serine/threonine-protein kinase [K04456; EC 2.7.11.1]
- Foxo3 (110326428): forkhead box protein O3 [K09408]
- Galt (110338647): galactose-1-phosphate uridylyltransferase isoform X1 [K00965; EC 2.7.7.12]
- Grb2 (110331195): growth factor receptor-bound protein 2 isoform X1 [K04364]
- Sos1 (110335780): son of sevenless homolog 1 [K03099]
- Sos2 (110324314): son of sevenless homolog 2 isoform X1 [K03099]
- 110318967: GTPase HRas-like isoform X1 [K02833]
- Hras (110319567): GTPase HRas [K02833]
- 110338480: GTPase HRas-like [K02833]
- 110333346: GTPase HRas-like [K02833]
- Kras (110316221): GTPase KRas isoform X1 [K07827]
- Nras (110320340): GTPase NRas [K07828]
- Raf1 (110314893): RAF proto-oncogene serine/threonine-protein kinase isoform X1 [K04366; EC 2.7.11.1]
- Map2k1 (110327244): dual specificity mitogen-activated protein kinase kinase 1 [K04368; EC 2.7.12.2]
- Map2k2 (110326321): dual specificity mitogen-activated protein kinase kinase 2 isoform X1 [K04369; EC 2.7.12.2]
- Mapk1 (110329343): mitogen-activated protein kinase 1 isoform X1 [K04371; EC 2.7.11.24]
- Mapk3 (110320020): mitogen-activated protein kinase 3 isoform X1 [K04371; EC 2.7.11.24]
- Fos (110324365): proto-oncogene c-Fos isoform X1 [K04379]
- Mapk10 (110330449): mitogen-activated protein kinase 10 isoform X1 [K04440; EC 2.7.11.24]
- Mapk9 (110332652): mitogen-activated protein kinase 9 isoform X1 [K04440; EC 2.7.11.24]
- Mapk8 (110325466): mitogen-activated protein kinase 8 isoform X1 [K04440; EC 2.7.11.24]
- Mapk11 (110334495): mitogen-activated protein kinase 11 isoform X1 [K04441; EC 2.7.11.24]
- Mapk13 (110337896): mitogen-activated protein kinase 13 [K04441; EC 2.7.11.24]
- Mapk14 (110337946): mitogen-activated protein kinase 14 isoform X1 [K04441; EC 2.7.11.24]
- Mapk12 (110334829): mitogen-activated protein kinase 12 isoform X1 [K04441; EC 2.7.11.24]
- Ccnd1 (110322378): G1/S-specific cyclin-D1 [K04503]
- Gsk3b (110329614): glycogen synthase kinase-3 beta isoform X1 [K03083; EC 2.7.11.26]
- Cish (110327918): cytokine-inducible SH2-containing protein isoform X1 [K04701]
- Socs1 (110329809): suppressor of cytokine signaling 1 [K04694]
- Socs2 (110326628): suppressor of cytokine signaling 2 isoform X1 [K04695]
- Socs3 (110332146): suppressor of cytokine signaling 3 [K04696]
- Socs4 (110325522): suppressor of cytokine signaling 4 [K04697]
- Socs5 (110335610): suppressor of cytokine signaling 5 isoform X1 [K04698]
- Socs6 (110333231): suppressor of cytokine signaling 6 [K04699]
- Socs7 (110332041): suppressor of cytokine signaling 7 [K04699]
- Stat1 (110321139): signal transducer and activator of transcription 1-alpha/beta [K11220]
- Stat3 (110332765): signal transducer and activator of transcription 3 isoform X1 [K04692]
- 110331871: LOW QUALITY PROTEIN: signal transducer and activator of transcription 5A-like [K11223]
- Stat5b (110331105): signal transducer and activator of transcription 5B isoform X1 [K11224]
- Tnfsf11 (110325778): tumor necrosis factor ligand superfamily member 11 isoform X1 [K05473]
- Tnfrsf11a (110322494): tumor necrosis factor receptor superfamily member 11A [K05147]
- Nfkb1 (110319789): nuclear factor NF-kappa-B p105 subunit isoform X1 [K02580]
- Rela (110317041): transcription factor p65 [K04735]
- 110330883: whey acidic protein-like [K17106]
- Elf5 (110319294): ETS-related transcription factor Elf-5 isoform X1 [K17101]
- Csn2 (110330331): beta-casein [K17107]
- Cga (110338938): glycoprotein hormones alpha chain [K08522]
- 110332471: lutropin subunit beta [K08521]
- Lhcgr (110335904): lutropin-choriogonadotropic hormone receptor [K04248]
- 110334801: steroid 17-alpha-hydroxylase/17 [K00512; EC 1.14.14.19, 1.14.14.32]
- Esr1 (110337903): estrogen receptor isoform X1 [K08550]
- Esr2 (110324053): estrogen receptor beta [K08551]
- Irf1 (110332048): interferon regulatory factor 1 isoform X1 [K09444]
- Th (110327669): tyrosine 3-monooxygenase isoform X1 [K00501; EC 1.14.16.2]
- Slc2a2 (110320473): solute carrier family 2, facilitated glucose transporter member 2 [K07593]
- Gck (110330598): glucokinase isoform X1 [K12407; EC 2.7.1.2]
- Ccnd2 (110315929): G1/S-specific cyclin-D2 [K10151]
- 110333420: insulin-1 [K04526]
- 110326410: insulin-2 [K04526]

## Compounds on the reference map, across all species
ATP; D-Glucose; L-Tyrosine; D-Glucose 6-phosphate; Androstenedione; 3,4-Dihydroxy-L-phenylalanine; Progesterone; Estrone; Estradiol-17beta; Dopamine; Phosphatidylinositol-3,4,5-trisphosphate

## Related pathways
- MAPK signaling pathway; PI3K-Akt signaling pathway; JAK-STAT signaling pathway; Dopaminergic synapse; Insulin secretion; Ovarian steroidogenesis; Estrogen signaling pathway
